A KEGG organism pathway
Organism: Flagellimonas aurea (Prokaryotes > Bacteria > Bacteroidota > Flagellimonas)
Derived from the reference map by orthology, which does not show that the pathway is active here.
Only part of this genome's gene assignments is listed here.

Reactions
* 4-Fumarylacetoacetate => Fumarate + Acetoacetate. Acetoacetate + Fumarate <=> 4-Fumarylacetoacetate + H2O (R01364, EC 3.7.1.2). Catalysed by fumarylacetoacetase: fahA (ABWH94_01175).

The pathway described above: Styrene degradation - Flagellimonas aurea
KEGG pathway faw00643
Class: Metabolism > Xenobiotics biodegradation and metabolism
